L-histidine biosynthesis in Allosaccharopolyspora coralli

Class: Amino-acid biosynthesis. Proteins placed by automatic annotation (unreviewed entries).

Sub-pathway: L-histidine from 5-phospho-alpha-D-ribose 1-diphosphate
Step 1 of 9: ATP phosphoribosyltransferase (EC 2.4.2.17). Genes: hisG (GIY23_09840, A0A5Q3QE63)
  1-(5-phospho-beta-D-ribosyl)-ATP + diphosphate = 5-phospho-alpha-D-ribose 1-diphosphate + ATP [RHEA:18473]
Step 2 of 9: phosphoribosyl-ATP diphosphatase (EC 3.6.1.31). Genes: hisE (GIY23_09835, A0A5Q3Q5A0)
  1-(5-phospho-beta-D-ribosyl)-ATP + H2O = 1-(5-phospho-beta-D-ribosyl)-5'-AMP + diphosphate + H(+) [RHEA:22828]
Step 3 of 9: phosphoribosyl-AMP cyclohydrolase (EC 3.5.4.19); phosphoribosyl-ATP diphosphatase (EC 3.6.1.31). Genes: hisI (GIY23_16085, A0A5Q3Q8M6)
  1-(5-phospho-beta-D-ribosyl)-5'-AMP + H2O = 1-(5-phospho-beta-D-ribosyl)-5-[(5-phospho-beta-D-ribosylamino)methylideneamino]imidazole-4-carboxamide [RHEA:20049]
  1-(5-phospho-beta-D-ribosyl)-ATP + H2O = 1-(5-phospho-beta-D-ribosyl)-5'-AMP + diphosphate + H(+) [RHEA:22828]
Step 4 of 9: 1-(5-phosphoribosyl)-5-[(5-phosphoribosylamino)methylideneamino]imidazole-4-carboxamide isomerase (EC 5.3.1.16). Genes: priA (GIY23_16100, A0A5Q3QH33)
  1-(5-phospho-beta-D-ribosyl)-5-[(5-phospho-beta-D-ribosylamino)methylideneamino]imidazole-4-carboxamide = 5-[(5-phospho-1-deoxy-D-ribulos-1-ylimino)methylamino]-1-(5-phospho-beta-D-ribosyl)imidazole-4-carboxamide [RHEA:15469]
Step 5 of 9: imidazole glycerol-phosphate synthase (EC 4.3.2.10). Genes: hisF (GIY23_16090, A0A5Q3Q8X9)
  5-[(5-phospho-1-deoxy-D-ribulos-1-ylimino)methylamino]-1-(5-phospho-beta-D-ribosyl)imidazole-4-carboxamide + L-glutamine = D-erythro-1-(imidazol-4-yl)glycerol 3-phosphate + 5-amino-1-(5-phospho-beta-D-ribosyl)imidazole-4-carboxamide + L-glutamate + H(+) [RHEA:24793]
Step 5 of 9: imidazole glycerol-phosphate synthase (EC 4.3.2.10); glutaminase (EC 3.5.1.2). Genes: hisH (GIY23_16110, A0A5Q3QJ14)
  5-[(5-phospho-1-deoxy-D-ribulos-1-ylimino)methylamino]-1-(5-phospho-beta-D-ribosyl)imidazole-4-carboxamide + L-glutamine = D-erythro-1-(imidazol-4-yl)glycerol 3-phosphate + 5-amino-1-(5-phospho-beta-D-ribosyl)imidazole-4-carboxamide + L-glutamate + H(+) [RHEA:24793]
  L-glutamine + H2O = L-glutamate + NH4(+) [RHEA:15889]
Step 6 of 9: imidazoleglycerol-phosphate dehydratase (EC 4.2.1.19). Genes: hisB (GIY23_16170, A0A5Q3QHA7)
  D-erythro-1-(imidazol-4-yl)glycerol 3-phosphate = 3-(imidazol-4-yl)-2-oxopropyl phosphate + H2O [RHEA:11040]
Step 7 of 9: histidinol-phosphate transaminase (EC 2.6.1.9). Genes: hisC (GIY23_16175, A0A5Q3QAG4)
  L-histidinol phosphate + 2-oxoglutarate = 3-(imidazol-4-yl)-2-oxopropyl phosphate + L-glutamate [RHEA:23744]
Step 8 of 9: histidinol-phosphatase (EC 3.1.3.15); inositol-phosphate phosphatase (EC 3.1.3.25). Genes: hisN (GIY23_18965, A0A5Q3QA09)
  L-histidinol phosphate + H2O = L-histidinol + phosphate [RHEA:14465]
  a myo-inositol phosphate + H2O = myo-inositol + phosphate [RHEA:24056]
Step 9 of 9: histidinol dehydrogenase (EC 1.1.1.23). Genes: hisD (GIY23_16180, A0A5Q3QCP3)
  L-histidinol + 2 NAD(+) + H2O = L-histidine + 2 NADH + 3 H(+) [RHEA:20641]
